EMBL GEMs Friedmanniella luteola DSM 21741: Sulfur metabolism
Organism: Friedmanniella luteola DSM 21741
4 reactions and 3 genes.
The model file names no subsystems; reactions are grouped by the subsystem or pathway that their identifiers have in BiGG, VMH, KEGG or MetaCyc, so a group may be only a fragment of its pathway.

- Aminoacetaldehyde + H2O + NAD+ -> Glycine + 2 H+ + NADH in the cytosol. Aminoacetaldehyde oxidation, encoded by WP_091413844.1.
- H2O + Bimane conjugated mycothiol (mtb) -> 1D-myo-inositol 2-deoxy-D-glucopyranoside + Acetyl-cystine-bimane in the cytosol. MSHAMID, encoded by WP_091410374.1.
- Acetyl-CoA + Cys-1D-myo-inositol 2-deoxy-D-glucopyranoside -> CoA + Mycothiol (reduced) in the cytosol. Mycothiol synthase, encoded by WP_091409563.1.
- 3 Menaquinol 8 [cytosol] + 2 H+ [periplasm] + Sulfite [periplasm] -> 3 Menaquinone 8 [cytosol] + 3 H2O [periplasm] + Hydrogen sulfide [periplasm]. Sulfite reductase (menaquinol) periplasmic, no gene assigned.